Path2Models BMID000000141343: Reactions with no subsystem (part 6 of 7)
Organism: Delftia sp. (strain Cs1-4)
907 reactions and 875 genes.

- H(+) + [protein]-disulfide + NADPH ⇌ [protein]-dithiol + NADP(+) in the intracellular. protein-dithiol:NADP+ oxidoreductase (EC 1.8.1.8), encoded by MetaCyc_GH2F_539_MONOMER.
- H(+) + NADPH + S-formylglutathionate(1-) ⇌ S-(hydroxymethyl)glutathione(1-) + NADP(+) in the intracellular. S-(hydroxymethyl)glutathione:NADP+ oxidoreductase (EC 1.1.1.284), encoded by MetaCyc_GH2F_4316_MONOMER.
- a (1'-hydroxy-3',5'-dioxo-2'-(3''-oxobutanoyl)cyclohexyl)-3,5-dioxohexanethioate-[PKS-acp] + NADPH ⇌ a (1',5'-dihydroxy-3'-oxo-2'-(3''-oxobutanoyl)cyclohexyl)-3,5-dioxohexanethioate-[PKS-acp] + NADP(+) in the intracellular. MNXR24381_i (EC 1.3.1.-), encoded by MetaCyc_GH2F_2092_MONOMER or MetaCyc_GH2F_2826_MONOMER.
- (4S)-4-hydroxy-2,3,4,5-tetrahydro-(2S)-dipicolinate + NADPH + H(+) ⇌ (S)-2,3,4,5-tetrahydrodipicolinate(2-) + NADP(+) + H2O in the intracellular. RXN-14014, encoded by MetaCyc_GH2F_5979_MONOMER.
- H(+) + NADPH + 2,5-didehydro-D-gluconate ⇌ NADP(+) + 2-dehydro-D-gluconate in the intracellular. 2-dehydro-D-gluconate:NADP+ 2-oxidoreductase (EC 1.1.1.274), encoded by MetaCyc_GH2F_5665_MONOMER.
- H(+) + 2 Farnesyl diphosphate + NADPH ⇌ 2 diphosphate(3-) + squalene + NADP(+) in the intracellular. squalene synthase (EC 2.5.1.21), encoded by MetaCyc_GH2F_4148_MONOMER.
- H(+) + (15Z)-12-oxophyto-10,15-dienoate + NADPH ⇌ NADP(+) + 3-oxo-2-(cis-2'-pentenyl)-cyclopentane-1-octanoate in the intracellular. MNXR34594_i (EC 1.3.1.42), encoded by MetaCyc_GH2F_39_MONOMER or MetaCyc_GH2F_2985_MONOMER or MetaCyc_GH2F_3761_MONOMER.
- H(+) + oxalatosuccinate(3-) + NADPH ⇌ D-threo-isocitrate(3-) + NADP(+) in the intracellular. MNXR5632_i (EC 1.1.1.-, 1.1.1.42), encoded by MetaCyc_GH2F_3194_MONOMER or MetaCyc_GH2F_3210_MONOMER.
- H2O + cis-aconitate(3-) ⇌ D-threo-isocitrate(3-) in the intracellular. MNXR444_i (EC 4.2.1.3), encoded by MetaCyc_GH2F_755_MONOMER or MetaCyc_GH2F_2304_MONOMER or MetaCyc_GH2F_3264_MONOMER or MetaCyc_GH2F_4295_MONOMER or MetaCyc_GH2F_4300_MONOMER.
- citrate ⇌ D-threo-isocitrate(3-) in the intracellular. RXN-14047, encoded by MetaCyc_GH2F_755_MONOMER or MetaCyc_GH2F_2304_MONOMER or MetaCyc_GH2F_3264_MONOMER or MetaCyc_GH2F_4295_MONOMER or MetaCyc_GH2F_4300_MONOMER.
- H2O + NADP(+) + (S)-lactaldehyde ⇌ 2 H(+) + (S)-lactate + NADPH in the intracellular. MNXR13278_i (EC 1.2.1.-, 1.2.1.22), no gene assigned.
- H(+) + acyl-CoA + NADPH ⇌ CoA + NADP(+) + long-chain aldehydes in the intracellular. MNXR20512_i (EC 1.2.1.50), encoded by MetaCyc_GH2F_2337_MONOMER.
- H(+) + acyl-CoA + NADPH ⇌ CoA + NADP(+) + a very-long-chain aldehyde in the intracellular. MNXR62155_i (EC 1.2.1.50), encoded by MetaCyc_GH2F_2337_MONOMER.
- 2'-deoxyribonucleoside triphosphate + DNA ⇌ diphosphate(3-) + DNA in the intracellular. Deoxynucleoside triphosphate:DNA deoxynucleotidyltransferase (EC 2.7.7.31, 2.7.7.49, 2.7.7.7), encoded by MetaCyc_GH2F_1977_MONOMER or MetaCyc_GH2F_3433_MONOMER or MetaCyc_GH2F_5973_MONOMER or MetaCyc_GH2F_2_MONOMER or MetaCyc_GH2F_99_MONOMER or MetaCyc_GH2F_1311_MONOMER or MetaCyc_GH2F_1350_MONOMER or MetaCyc_GH2F_2635_MONOMER or MetaCyc_GH2F_2854_MONOMER or MetaCyc_GH2F_3372_MONOMER or MetaCyc_GH2F_162_MONOMER.
- DNA + 2,6-diamino-5-formamido-4-hydroxypyrimidine ⇌ a DNA containing ring-opened 7-methylguanine + H2O in the intracellular. MNXR36914_i (EC 3.2.2.23), encoded by MetaCyc_GH2F_1200_MONOMER.
- H2O + DNA ⇌ DNA + a nucleoside monophosphate in the intracellular. MNXR61634_i (EC 3.1.11.1), encoded by MetaCyc_GH2F_3368_MONOMER.
- H2O + oligonucleotide ⇌ a nucleoside monophosphate in the intracellular. MNXR61639_i (EC 3.1.13.3), encoded by MetaCyc_GH2F_1296_MONOMER.
- a tRNA precursor with a 5' extension and a long 3' trailer ⇌ a tRNA precursor with a 5' extension + a nucleoside monophosphate in the intracellular. MNXR37944_i (EC 3.1.13.1), encoded by MetaCyc_GH2F_5130_MONOMER.
- ribonucleoside diphosphate + a tRNA precursor with a 5' extension ⇌ a tRNA precursor with a 5' extension and a short 3' extension + phosphate in the intracellular. MNXR37999_i (EC 2.7.7.56), no gene assigned.
- a tRNA precursor with a 5' extension and a long 3' trailer ⇌ a tRNA precursor with a 5' extension and a short 3' extension + a nucleoside monophosphate in the intracellular. MNXR37998_i (EC 3.1.13.1), encoded by MetaCyc_GH2F_5130_MONOMER.
- a polycistronic tRNA precursor ⇌ a tRNA precursor with a 5' extension and a short 3' extension + a polycistronic tRNA precursor in the intracellular. MNXR24313_i (EC 3.1.26.12), encoded by MetaCyc_GH2F_1355_MONOMER.
- a tRNA precursor with a 5' extension and a short 3' extension ⇌ a tRNA precursor with a 5' extension + a nucleoside monophosphate in the intracellular. MNXR38001_i (EC 3.1.13.5), no gene assigned.
- a tRNA precursor with a 5' extension ⇌ a single-stranded RNA + an uncharged tRNA in the intracellular. MNXR24308_i (EC 3.1.26.5), no gene assigned.
- RNase III mRNA processing substrate ⇌ RNase III processing product mRNA + 2 a single-stranded RNA in the intracellular. MNXR19663_i (EC 3.1.26.3), encoded by MetaCyc_GH2F_1378_MONOMER.
- a tRNA precursor with a 5' extension and a short 3' extension ⇌ a single-stranded RNA + a tRNA precursor with a short 3' extension in the intracellular. MNXR19665_i (EC 3.1.26.5), no gene assigned.
- a tRNA precursor with a short 3' extension ⇌ an uncharged tRNA + a nucleoside monophosphate in the intracellular. MNXR38002_i (EC 3.1.13.5), no gene assigned.
- ribonucleoside diphosphate + an uncharged tRNA ⇌ a tRNA precursor with a short 3' extension + phosphate in the intracellular. MNXR38000_i (EC 2.7.7.56), no gene assigned.
- a nucleoside monophosphate ⇌ mutated tRNA in the intracellular. MNXR38004_i (EC 3.1.13.1), encoded by MetaCyc_GH2F_5130_MONOMER.
- a nucleoside monophosphate ⇌ RNase II degradation substrate mRNA in the intracellular. MNXR36848_i (EC 3.1.13.1), encoded by MetaCyc_GH2F_5130_MONOMER.
- H2O + single-stranded DNA ⇌ a single-stranded oligodeoxyribonucleotide + a nucleoside monophosphate in the intracellular. MNXR61637_i (EC 3.1.11.6), encoded by MetaCyc_GH2F_3280_MONOMER.
- H2O + a RNA-DNA hybrid ⇌ DNA + a nucleoside monophosphate in the intracellular. MNXR61655_i (EC 3.1.26.4), encoded by MetaCyc_GH2F_2190_MONOMER or MetaCyc_GH2F_1945_MONOMER or MetaCyc_GH2F_1985_MONOMER.
- H2O + a nucleoside monophosphate ⇌ ribonucleoside + phosphate in the intracellular. 5'-ribonucleotide phosphohydrolase (EC 3.1.3.31, 3.1.3.5), encoded by MetaCyc_GH2F_892_MONOMER or MetaCyc_GH2F_914_MONOMER.
- H2O + nucleoside 3'-phosphate ⇌ ribonucleoside + phosphate in the intracellular. 3'-Ribonucleotide phosphohydrolase (EC 3.1.3.31, 3.1.3.6), encoded by MetaCyc_GH2F_1611_MONOMER.
- DNA ⇌ DNA + a nucleoside monophosphate in the intracellular. MNXR36846_i (EC 3.1.11.2), encoded by MetaCyc_GH2F_1643_MONOMER.
- RNase R degradation substrate RNA: + H2O ⇌ a nucleoside monophosphate + a diribonucleotide: in the intracellular. RXN0-7023, encoded by MetaCyc_GH2F_1928_MONOMER.
- a polycistronic tRNA precursor ⇌ a polycistronic tRNA precursor + a tRNA precursor with a 5' extension and a long 3' trailer in the intracellular. MNXR24306_i (EC 3.1.26.12), encoded by MetaCyc_GH2F_1355_MONOMER.
- ATP + a glutamine synthase ⇌ diphosphate(3-) + adenylyl-glutamine synthase in the intracellular. MNXR20434_i (EC 2.7.7.42), encoded by MetaCyc_GH2F_5764_MONOMER.
- H(+) + 2 phosphate ⇌ diphosphate(3-) + H2O in the intracellular. diphosphate phosphohydrolase (EC 3.6.1.1), encoded by MetaCyc_GH2F_2001_MONOMER.
- diphosphate(3-) + AMP + α-linolenoyl-CoA ⇌ CoA + ATP + alpha-linolenate in the intracellular. MNXR55347_i (EC 6.2.1.3), encoded by MetaCyc_GH2F_29_MONOMER or MetaCyc_GH2F_634_MONOMER or MetaCyc_GH2F_2317_MONOMER or MetaCyc_GH2F_2989_MONOMER or MetaCyc_GH2F_3119_MONOMER or MetaCyc_GH2F_3772_MONOMER or MetaCyc_GH2F_5334_MONOMER or MetaCyc_GH2F_5437_MONOMER or MetaCyc_GH2F_5531_MONOMER or MetaCyc_GH2F_5664_MONOMER or MetaCyc_GH2F_5681_MONOMER.
- diphosphate(3-) + AMP + eicosapentaenoyl-CoA ⇌ CoA + all-cis-5,8,11,14,17-icosapentaenoate + ATP in the intracellular. MNXR62726_i (EC 6.2.1.3), encoded by MetaCyc_GH2F_29_MONOMER or MetaCyc_GH2F_634_MONOMER or MetaCyc_GH2F_2317_MONOMER or MetaCyc_GH2F_2989_MONOMER or MetaCyc_GH2F_3119_MONOMER or MetaCyc_GH2F_3772_MONOMER or MetaCyc_GH2F_5334_MONOMER or MetaCyc_GH2F_5437_MONOMER or MetaCyc_GH2F_5531_MONOMER or MetaCyc_GH2F_5664_MONOMER or MetaCyc_GH2F_5681_MONOMER.
- caprate + CoA + ATP ⇌ diphosphate(3-) + AMP + decanoyl-CoA in the intracellular. MNXR1994_i (EC 6.2.1.3), no gene assigned.
- a 2-methyl branched 2,3,4-saturated fatty acid: + CoA + ATP ⇌ a 2-methyl branched 2,3,4-saturated fatty acyl-CoA: + diphosphate(3-) + AMP in the intracellular. RXN66-483, no gene assigned.
- diphosphate(3-) + Cyclic-Phosphate-Terminated-RNAs + AMP ⇌ 3-Prime-Phosphate-Terminated-RNAs + ATP in the intracellular. MNXR20777_i (EC 6.5.1.4), encoded by MetaCyc_GH2F_5934_MONOMER.
- diphosphate(3-) + AMP + linoleoyl-CoA(4-) ⇌ CoA + linoleate + ATP in the intracellular. MNXR2015_i (EC 6.2.1.3), encoded by MetaCyc_GH2F_29_MONOMER or MetaCyc_GH2F_634_MONOMER or MetaCyc_GH2F_2317_MONOMER or MetaCyc_GH2F_2989_MONOMER or MetaCyc_GH2F_3119_MONOMER or MetaCyc_GH2F_3772_MONOMER or MetaCyc_GH2F_5334_MONOMER or MetaCyc_GH2F_5437_MONOMER or MetaCyc_GH2F_5531_MONOMER or MetaCyc_GH2F_5664_MONOMER or MetaCyc_GH2F_5681_MONOMER.
- diphosphate(3-) + AMP + a 3-methyl-branched 2,3,4-saturated fatty acyl-CoA ⇌ CoA + ATP + a 3-methyl-branched 2,3,4-saturated fatty acid in the intracellular. MNXR64141_i (EC 6.2.1.-), no gene assigned.
- diphosphate(3-) + AMP + acyl-CoA ⇌ CoA + ATP + oleate in the intracellular. MNXR22988_i (EC 6.2.1.3), encoded by MetaCyc_GH2F_29_MONOMER or MetaCyc_GH2F_634_MONOMER or MetaCyc_GH2F_2317_MONOMER or MetaCyc_GH2F_2989_MONOMER or MetaCyc_GH2F_3119_MONOMER or MetaCyc_GH2F_3772_MONOMER or MetaCyc_GH2F_5334_MONOMER or MetaCyc_GH2F_5437_MONOMER or MetaCyc_GH2F_5531_MONOMER or MetaCyc_GH2F_5664_MONOMER or MetaCyc_GH2F_5681_MONOMER.
- diphosphate(3-) + AMP + oleoyl-CoA(4-) ⇌ CoA + ATP + oleate in the intracellular. MNXR2010_i (EC 6.2.1.3), encoded by MetaCyc_GH2F_29_MONOMER or MetaCyc_GH2F_634_MONOMER or MetaCyc_GH2F_2317_MONOMER or MetaCyc_GH2F_2989_MONOMER or MetaCyc_GH2F_3119_MONOMER or MetaCyc_GH2F_3772_MONOMER or MetaCyc_GH2F_5334_MONOMER or MetaCyc_GH2F_5437_MONOMER or MetaCyc_GH2F_5531_MONOMER or MetaCyc_GH2F_5664_MONOMER or MetaCyc_GH2F_5681_MONOMER.
- H2O + an all-trans-retinyl ester ⇌ oleate + all-trans-retinol in the intracellular. MNXR22237_i (EC 3.1.1.1), encoded by MetaCyc_GH2F_3518_MONOMER or MetaCyc_GH2F_4241_MONOMER.
- H2O + a dietary all-trans-retinyl ester ⇌ oleate + all-trans-retinol in the intracellular. MNXR62631_i (EC 3.1.1.3), encoded by MetaCyc_GH2F_2944_MONOMER.
- diphosphate(3-) + (Z)-15-tetracosenoyl-CoA + AMP ⇌ CoA + ATP + nervonate in the intracellular. MNXR55353_i (EC 6.2.1.3), encoded by MetaCyc_GH2F_29_MONOMER or MetaCyc_GH2F_634_MONOMER or MetaCyc_GH2F_2317_MONOMER or MetaCyc_GH2F_2989_MONOMER or MetaCyc_GH2F_3119_MONOMER or MetaCyc_GH2F_3772_MONOMER or MetaCyc_GH2F_5334_MONOMER or MetaCyc_GH2F_5437_MONOMER or MetaCyc_GH2F_5531_MONOMER or MetaCyc_GH2F_5664_MONOMER or MetaCyc_GH2F_5681_MONOMER.
- diphosphate(3-) + AMP + octanoyl-CoA(4-) ⇌ CoA + ATP + octanoate in the intracellular. MNXR2041_i (EC 6.2.1.2, 6.2.1.3), no gene assigned.
- phytenate: C20H37O2 + ATP + CoA ⇌ phytenoyl-CoA: C41H68N7O17P3S + AMP + diphosphate(3-) in the intracellular. RXN66-480, encoded by MetaCyc_GH2F_29_MONOMER or MetaCyc_GH2F_634_MONOMER or MetaCyc_GH2F_2317_MONOMER or MetaCyc_GH2F_2989_MONOMER or MetaCyc_GH2F_3119_MONOMER or MetaCyc_GH2F_3772_MONOMER or MetaCyc_GH2F_5334_MONOMER or MetaCyc_GH2F_5437_MONOMER or MetaCyc_GH2F_5531_MONOMER or MetaCyc_GH2F_5664_MONOMER or MetaCyc_GH2F_5681_MONOMER.
- pristanate + CoA + ATP ⇌ pristanoyl-CoA + diphosphate(3-) + AMP in the intracellular. RXN66-484, no gene assigned.
- diphosphate(3-) + AMP + 3-[(3aS,4S,7aS)-7a-methyl-1,5-dioxo-octahydro-1H-inden-4-yl]propanoyl-CoA ⇌ CoA + ATP + 9,17-dioxo-1,2,3,4,10,19-hexanorandrostan-5-oate in the intracellular. MNXR22341_i (EC 6.2.1.3), encoded by MetaCyc_GH2F_29_MONOMER or MetaCyc_GH2F_634_MONOMER or MetaCyc_GH2F_2317_MONOMER or MetaCyc_GH2F_2989_MONOMER or MetaCyc_GH2F_3119_MONOMER or MetaCyc_GH2F_3772_MONOMER or MetaCyc_GH2F_5334_MONOMER or MetaCyc_GH2F_5437_MONOMER or MetaCyc_GH2F_5531_MONOMER or MetaCyc_GH2F_5664_MONOMER or MetaCyc_GH2F_5681_MONOMER.
- 2 H(+) + 3-oxocholest-4-en-26-oate + CoA + ATP ⇌ diphosphate(3-) + AMP + 3-oxocholest-4-en-26-oyl-CoA in the intracellular. MNXR62670_i (EC 6.2.1.3), encoded by MetaCyc_GH2F_29_MONOMER or MetaCyc_GH2F_634_MONOMER or MetaCyc_GH2F_2317_MONOMER or MetaCyc_GH2F_2989_MONOMER or MetaCyc_GH2F_3119_MONOMER or MetaCyc_GH2F_3772_MONOMER or MetaCyc_GH2F_5334_MONOMER or MetaCyc_GH2F_5437_MONOMER or MetaCyc_GH2F_5531_MONOMER or MetaCyc_GH2F_5664_MONOMER or MetaCyc_GH2F_5681_MONOMER.
- 2 H(+) + diphosphate(3-) + AMP + a [tRNAIle2]-2-lysidine34 ⇌ a [tRNAIle2]-cytidine34 + ATP + L-lysinium(1+) in the intracellular. MNXR63196_i (EC 6.3.4.19), encoded by MetaCyc_GH2F_4225_MONOMER.
- diphosphate(3-) + AMP + a tRNA 2-thiouridine34 + a [TusE sulfur carrier protein]-L-cysteine ⇌ a tRNA uridine34 + a [TusE sulfur carrier protein]-S-sulfanylcysteine + ATP in the intracellular. MNXR24126_i, encoded by MetaCyc_GH2F_5814_MONOMER.
- ATP + messenger RNA ⇌ diphosphate(3-) + messenger RNA in the intracellular. MNXR62071_i (EC 2.7.7.19), encoded by MetaCyc_GH2F_5345_MONOMER or MetaCyc_GH2F_4574_MONOMER.
- a biotinylated [BCCP monomer] + diphosphate(3-) + AMP ⇌ a [biotin-carboxyl-carrier protein monomer] + ATP + biotin in the intracellular. MNXR20176_i (EC 6.3.4.15), encoded by MetaCyc_GH2F_5727_MONOMER.
- a carboxy-adenylated small subunit of molybdopterin synthase + diphosphate(3-) ⇌ a small subunit of molybdopterin synthase + ATP in the intracellular. MNXR21418_i (EC 2.7.7.80), no gene assigned.
- H(+) + ATP + molybdopterin(3-) ⇌ diphosphate(3-) + adenylyl-molybdopterin in the intracellular. MNXR63502_i (EC 2.7.7.75), no gene assigned.
- H(+) + molybdic acid + adenylyl-molybdopterin ⇌ 3 H(+) + AMP + H2O + MoO2-molybdopterin cofactor in the intracellular. adenylyl-molybdopterin:molybdate molybdate transferase (AMP-forming) (EC 2.10.1.1), encoded by MetaCyc_GH2F_1993_MONOMER.
- H(+) + MoO2-molybdopterin cofactor + GTP ⇌ diphosphate(3-) + Mo(VI)-molybdopterin guanine dinucleotide in the intracellular. MNXR63860_i (EC 2.7.7.77), encoded by MetaCyc_GH2F_1422_MONOMER or MetaCyc_GH2F_1994_MONOMER.
- diphosphate(3-) + RNA ⇌ RNA + ribonucleoside triphosphate in the intracellular. MNXR14612_i (EC 2.7.7.48, 2.7.7.6), encoded by MetaCyc_GH2F_459_MONOMER or MetaCyc_GH2F_460_MONOMER or MetaCyc_GH2F_5557_MONOMER.
- RNA + ribonucleoside diphosphate ⇌ RNA + phosphate in the intracellular. MNXR17217_i (EC 2.7.7.56, 2.7.7.8), encoded by MetaCyc_GH2F_1455_MONOMER.
- RNA + H2O ⇌ a 3' phosphooligonucleotide + nucleoside 3'-phosphate in the intracellular. MNXR61660_i (EC 3.1.27.1, 3.1.27.5), encoded by MetaCyc_GH2F_5130_MONOMER.
- H2O + a nucleoside 2',3'-cyclic phosphate ⇌ H(+) + nucleoside 3'-phosphate in the intracellular. Nucleoside-2',3'-cyclic-phosphate 3'-nucleotidohydrolase (EC 3.1.4.16), encoded by MetaCyc_GH2F_4827_MONOMER.
- H2O + ribonucleoside triphosphate ⇌ 2 H(+) + ribonucleoside diphosphate + phosphate in the intracellular. NTP phosphohydrolase (EC 3.6.1.15, 3.6.4.13), encoded by MetaCyc_GH2F_4738_MONOMER.
- H(+) + ATP + ribonucleoside diphosphate ⇌ ribonucleoside triphosphate + ADP in the intracellular. ATP:nucleoside-diphosphate phosphotransferase (EC 2.7.4.6), encoded by MetaCyc_GH2F_1617_MONOMER.
- thioredoxin + ribonucleoside diphosphate ⇌ thioredoxin disulfide + H2O + 2'-deoxyribonucleoside diphosphate in the intracellular. 2'-Deoxyribonucleoside diphosphate:oxidized-thioredoxin 2'-oxidoreductase (EC 1.17.4.1), encoded by MetaCyc_GH2F_5111_MONOMER or MetaCyc_GH2F_5112_MONOMER or MetaCyc_GH2F_5481_MONOMER.
- thioredoxin ⇌ thioredoxin disulfide + 2 e(-) in the intracellular. MNXR64198_i, no gene assigned.
- thioredoxin + alkyl hydroperoxide ⇌ thioredoxin disulfide + H2O + a primary alcohol in the intracellular. MNXR63926_i (EC 1.11.1.15), encoded by MetaCyc_GH2F_1565_MONOMER or MetaCyc_GH2F_5721_MONOMER.
- a primary alcohol + phosphate ⇌ phosphate monoester (0) + H2O in the intracellular. phosphate-monoester phosphohydrolase (EC 3.1.3.1, 3.1.3.2), encoded by MetaCyc_GH2F_1064_MONOMER or MetaCyc_GH2F_1063_MONOMER or MetaCyc_GH2F_1608_MONOMER or MetaCyc_GH2F_2812_MONOMER or MetaCyc_GH2F_5751_MONOMER.
- H2O + glycerol 1-phosphodiester ⇌ H(+) + sn-glycerol 3-phosphate(2-) + a primary alcohol in the intracellular. Glycerophosphodiester glycerophosphohydrolase (EC 3.1.4.46), encoded by MetaCyc_GH2F_235_MONOMER or MetaCyc_GH2F_2953_MONOMER or MetaCyc_GH2F_6013_MONOMER or MetaCyc_GH2F_1159_MONOMER.
- [protein]-disulfide + H2O + a primary alcohol ⇌ alkyl hydroperoxide + 2 peptidyl-cysteine in the intracellular. MNXR61450_i (EC 1.11.1.15), encoded by MetaCyc_GH2F_1565_MONOMER or MetaCyc_GH2F_5721_MONOMER.
- sn-glycerol 1-phosphate(2-) + a diacylglycerol prolipoprotein ⇌ a prolipoprotein + sn-glycerol 3-phosphate(2-) in the intracellular. MNXR63856_i, encoded by MetaCyc_GH2F_4056_MONOMER.
- a prolipoprotein + H2O ⇌ a cleaved lipoprotein signal peptide + lipoprotein in the intracellular. MNXR61799_i (EC 3.4.23.36), encoded by MetaCyc_GH2F_1246_MONOMER.
- hexadecanedioyl-CoA: C37H60N7O19P3S + sn-glycerol 3-phosphate(2-) ⇌ CoA + 1-C16:0-DCA-2-LPA: C19H35O9P in the intracellular. RXN-13805, encoded by MetaCyc_GH2F_2097_MONOMER.
- thioredoxin + a protein-L-methionine-(S)-S-oxide ⇌ thioredoxin disulfide + H2O + L-methionine zwitterion in the intracellular. MNXR63596_i (EC 1.8.4.11), encoded by MetaCyc_GH2F_2910_MONOMER or MetaCyc_GH2F_3709_MONOMER.
- H2O + a protein with N-terminal methionine ⇌ L-methionine zwitterion + a peptide in the intracellular. MNXR61744_i (EC 3.4.11.18), encoded by MetaCyc_GH2F_1603_MONOMER or MetaCyc_GH2F_2031_MONOMER.
- thioredoxin + a protein-L-methionine-(R)-S-oxide ⇌ thioredoxin disulfide + H2O + L-methionine zwitterion in the intracellular. MNXR61474_i (EC 1.8.4.12), encoded by MetaCyc_GH2F_3521_MONOMER or MetaCyc_GH2F_3707_MONOMER.
- H2O + a peptide with a leader sequence ⇌ a leader sequence + a peptide in the intracellular. MNXR61786_i (EC 3.4.21.89), encoded by MetaCyc_GH2F_1376_MONOMER.
- H2O + a O-sialoglycoprotein ⇌ a peptide in the intracellular. MNXR61809_i (EC 3.4.24.57), encoded by MetaCyc_GH2F_4351_MONOMER.
- a peptide + a protein c-terminal S-farnesyl-L-cysteine ⇌ a protein S-farnesyl-L-cysteine in the intracellular. MNXR62447_i (EC 3.4.24.84), encoded by MetaCyc_GH2F_1295_MONOMER.
- H2O + protein polypeptide chain ⇌ a peptide in the intracellular. MNXR61807_i (EC 3.4.24.-, 3.4.24.55, 3.4.24.76, 3.4.24.77), encoded by MetaCyc_GH2F_5204_MONOMER.
- oligopeptide ⇌ a peptide in the intracellular. MNXR61783_i (EC 3.4.21.83, 3.4.24.16, 3.4.24.70), encoded by MetaCyc_GH2F_5204_MONOMER or MetaCyc_GH2F_2867_MONOMER.
- protein polypeptide chain ⇌ a peptide in the intracellular. MNXR61742_i (EC 3.4.11.15, 3.4.11.20, 3.4.11.21, 3.4.11.3, 3.4.11.6, 3.4.18.1, 3.4.21.-, 3.4.21.1, 3.4.21.10, 3.4.21.100, 3.4.21.102, 3.4.21.103, 3.4.21.106, 3.4.21.107, 3.4.21.108, 3.4.21.109, 3.4.21.112, 3.4.21.117, 3.4.21.118, 3.4.21.12, 3.4.21.19, 3.4.21.2, 3.4.21.20, 3.4.21.25, 3.4.21.26, 3.4.21.3, 3.4.21.34, 3.4.21.35, 3.4.21.36, 3.4.21.37, 3.4.21.39, 3.4.21.4, 3.4.21.48, 3.4.21.49, 3.4.21.50, 3.4.21.53, 3.4.21.57, 3.4.21.59, 3.4.21.61, 3.4.21.62, 3.4.21.63, 3.4.21.64, 3.4.21.65, 3.4.21.66, 3.4.21.67, 3.4.21.70, 3.4.21.71, 3.4.21.76, 3.4.21.78, 3.4.21.79, 3.4.21.80, 3.4.21.81, 3.4.21.82, 3.4.21.90, 3.4.21.91, 3.4.21.92, 3.4.21.93, 3.4.21.94, 3.4.21.96, 3.4.21.97, 3.4.21.99, 3.4.22.1, 3.4.22.10, 3.4.22.15, 3.4.22.16, 3.4.22.2, 3.4.22.25, 3.4.22.27, 3.4.22.3, 3.4.22.30, 3.4.22.31, 3.4.22.32, 3.4.22.33, 3.4.22.34, 3.4.22.35, 3.4.22.37, 3.4.22.38, 3.4.22.39, 3.4.22.41, 3.4.22.42, 3.4.22.43, 3.4.22.44, 3.4.22.46, 3.4.22.47, 3.4.22.48, 3.4.22.50, 3.4.22.51, 3.4.22.52, 3.4.22.6, 3.4.22.67, 3.4.22.7, 3.4.22.8, 3.4.23.1, 3.4.23.12, 3.4.23.16, 3.4.23.18, 3.4.23.19, 3.4.23.2, 3.4.23.20, 3.4.23.21, 3.4.23.22, 3.4.23.23, 3.4.23.24, 3.4.23.25, 3.4.23.26, 3.4.23.28, 3.4.23.29, 3.4.23.3, 3.4.23.30, 3.4.23.31, 3.4.23.32, 3.4.23.34, 3.4.23.40, 3.4.23.41, 3.4.23.42, 3.4.23.44, 3.4.23.47, 3.4.23.49, 3.4.23.5, 3.4.24.1, 3.4.24.11, 3.4.24.12, 3.4.24.15, 3.4.24.17, 3.4.24.18, 3.4.24.20, 3.4.24.21, 3.4.24.22, 3.4.24.23, 3.4.24.24, 3.4.24.25, 3.4.24.26, 3.4.24.27, 3.4.24.28, 3.4.24.29, 3.4.24.30, 3.4.24.31, 3.4.24.33, 3.4.24.34, 3.4.24.35, 3.4.24.36, 3.4.24.37, 3.4.24.38, 3.4.24.39, 3.4.24.40, 3.4.24.41, 3.4.24.42, 3.4.24.43, 3.4.24.44, 3.4.24.45, 3.4.24.46, 3.4.24.47, 3.4.24.48, 3.4.24.49, 3.4.24.50, 3.4.24.51, 3.4.24.52, 3.4.24.53, 3.4.24.54, 3.4.24.6, 3.4.24.60, 3.4.24.61, 3.4.24.62, 3.4.24.63, 3.4.24.65, 3.4.24.66, 3.4.24.67, 3.4.24.69, 3.4.24.72, 3.4.24.73, 3.4.24.74, 3.4.24.78, 3.4.24.81, 3.4.24.83, 3.4.24.85, 3.4.25.1, 5.3.4.1), encoded by MetaCyc_GH2F_5204_MONOMER or MetaCyc_GH2F_1115_MONOMER or MetaCyc_GH2F_1374_MONOMER or MetaCyc_GH2F_5013_MONOMER or MetaCyc_GH2F_4097_MONOMER or MetaCyc_GH2F_4099_MONOMER or MetaCyc_GH2F_4714_MONOMER.
- a cleaved type IV prepillin + a peptide ⇌ a type IV prepillin in the intracellular. MNXR61801_i (EC 3.4.23.43), encoded by MetaCyc_GH2F_1137_MONOMER.
- a mitochondrial preprotein including a mitochondrial targeting sequence ⇌ a processed mitochondrial protein + a peptide in the intracellular. MNXR61811_i (EC 3.4.24.64), encoded by MetaCyc_GH2F_3767_MONOMER or MetaCyc_GH2F_4919_MONOMER.
- 5-L-glutamyl amino acid + a peptide ⇌ a (5-L-glutamyl)-L-peptide + an L-amino acid in the intracellular. MNXR61958_i (EC 2.3.2.2), encoded by MetaCyc_GH2F_5179_MONOMER or MetaCyc_GH2F_2295_MONOMER or MetaCyc_GH2F_3091_MONOMER or MetaCyc_GH2F_4639_MONOMER or MetaCyc_GH2F_5839_MONOMER.
- H2O + a peptide ⇌ an L-amino acid + a peptide in the intracellular. MNXR61739_i (EC 3.4.11.1, 3.4.11.14, 3.4.11.16, 3.4.11.9, 3.4.16.5, 3.4.17.1, 3.4.17.18, 3.4.17.19), encoded by MetaCyc_GH2F_3328_MONOMER or MetaCyc_GH2F_5451_MONOMER.
- H2O + protein polypeptide chain ⇌ an L-amino acid + a peptide in the intracellular. MNXR61741_i (EC 3.4.11.-, 3.4.11.13, 3.4.11.22, 3.4.11.23), encoded by MetaCyc_GH2F_5451_MONOMER.
- an L-amino acid + L-aspartate(1-) ⇌ a dipetide with aspartate at N-terminal + H2O in the intracellular. MNXR36924_i (EC 3.4.13.21), encoded by MetaCyc_GH2F_5390_MONOMER.
- H2O + a 5-oxoprolyl-peptide ⇌ a peptide + 5-oxo-L-prolinate in the intracellular. MNXR61767_i (EC 3.4.19.3, 3.4.19.6), encoded by MetaCyc_GH2F_888_MONOMER.
- H2O + peptidoglycan ⇌ N-acetylmuramate + a peptide in the intracellular. MNXR61806_i (EC 3.4.24.32, 3.5.1.28), encoded by MetaCyc_GH2F_3490_MONOMER or MetaCyc_GH2F_4312_MONOMER or MetaCyc_GH2F_5110_MONOMER or MetaCyc_GH2F_5711_MONOMER.
- 2 diphosphate(3-) + c-di-GMP(2-) ⇌ 2 GTP in the intracellular. GTP:GTP guanylyltransferase (EC 2.7.7.65), encoded by MetaCyc_GH2F_494_MONOMER or MetaCyc_GH2F_495_MONOMER or MetaCyc_GH2F_712_MONOMER or MetaCyc_GH2F_1241_MONOMER or MetaCyc_GH2F_1298_MONOMER or MetaCyc_GH2F_1609_MONOMER or MetaCyc_GH2F_2055_MONOMER or MetaCyc_GH2F_2364_MONOMER or MetaCyc_GH2F_2472_MONOMER or MetaCyc_GH2F_2500_MONOMER or MetaCyc_GH2F_2797_MONOMER or MetaCyc_GH2F_2798_MONOMER or MetaCyc_GH2F_2808_MONOMER or MetaCyc_GH2F_3050_MONOMER or MetaCyc_GH2F_3104_MONOMER or MetaCyc_GH2F_3390_MONOMER or MetaCyc_GH2F_3396_MONOMER or MetaCyc_GH2F_3400_MONOMER or MetaCyc_GH2F_3735_MONOMER or MetaCyc_GH2F_4352_MONOMER or MetaCyc_GH2F_4611_MONOMER or MetaCyc_GH2F_4628_MONOMER or MetaCyc_GH2F_4630_MONOMER or MetaCyc_GH2F_4778_MONOMER or MetaCyc_GH2F_5398_MONOMER.
- H(+) + diphosphate(3-) + GTP ⇌ H(+) + guanosine 3'-diphosphate 5'-triphosphate + H2O in the intracellular. MNXR63945_i (EC 3.1.7.2), encoded by MetaCyc_GH2F_4744_MONOMER.
- H2O + (S)-2,3,4,5-tetrahydrodipicolinate(2-) + succinyl-CoA ⇌ CoA + L-2-succinylamino-6-oxoheptanedioate(3-) in the intracellular. MNXR64196_i (EC 2.3.1.117), encoded by MetaCyc_GH2F_3234_MONOMER.
- CO(2) + Cl(-) + protoanemonin ⇌ (2-chloro-5-oxo-2,5-dihydro-2-furyl)acetate in the intracellular. MNXR24053_i, encoded by MetaCyc_GH2F_4851_MONOMER.
- H2O + (2-chloro-5-oxo-2,5-dihydro-2-furyl)acetate ⇌ 2 H(+) + Cl(-) + maleylacetate in the intracellular. MNXR13050_i, no gene assigned.
- H(+) + 2-oxo-2H-pyran-4,6-dicarboxylate + Cl(-) ⇌ 6-chloro-2-hydroxy-4-carboxymuconate-6-semialdehyde in the intracellular. MNXR20884_i, no gene assigned.
- CoA + acetoacetyl-CoA ⇌ 2 acetyl-CoA(4-) in the intracellular. MNXR61851_i (EC 2.3.1.9), encoded by MetaCyc_GH2F_179_MONOMER or MetaCyc_GH2F_27_MONOMER or MetaCyc_GH2F_195_MONOMER or MetaCyc_GH2F_621_MONOMER or MetaCyc_GH2F_2254_MONOMER or MetaCyc_GH2F_3250_MONOMER or MetaCyc_GH2F_3771_MONOMER.
- CoA + 3-oxohexanoyl-CoA ⇌ acetyl-CoA(4-) + butanoyl-CoA in the intracellular. MNXR62627_i (EC 2.3.1.16), no gene assigned.
- CoA + 3,22-dioxochol-4-en-24-oyl-CoA ⇌ acetyl-CoA(4-) + 3-oxo-23,24-bisnorchol-4-en-22-oyl-CoA in the intracellular. MNXR22325_i (EC 2.3.1.16), encoded by MetaCyc_GH2F_2069_MONOMER or MetaCyc_GH2F_3508_MONOMER or MetaCyc_GH2F_5200_MONOMER or MetaCyc_GH2F_5255_MONOMER or MetaCyc_GH2F_5916_MONOMER.
- (R)-methylmalonyl-CoA ⇌ succinyl-CoA in the intracellular. MNXR62033_i (EC 5.4.99.2), encoded by MetaCyc_GH2F_3117_MONOMER.
- L-canavanine + fumarate(2-) ⇌ canavaninosuccinate in the intracellular. MNXR22505_i (EC 4.3.2.1), encoded by MetaCyc_GH2F_1320_MONOMER.
- 3 H(+) + L-threonate + oxalate(2-) ⇌ hydrogen peroxide + dehydroascorbate (bicyclic form) in the intracellular. MNXR22393_i, no gene assigned.
- H(+) + H2O + L-dehydroascorbate ⇌ dehydroascorbate (bicyclic form) in the intracellular. MNXR22392_i, no gene assigned.
- 3 H(+) + cyclic-2,3-O-oxalyl-L-threonate ⇌ dehydroascorbate (bicyclic form) in the intracellular. MNXR22397_i, no gene assigned.
- H(+) + 2,3-diketogulonate ⇌ dehydroascorbate (bicyclic form) in the intracellular. MNXR22391_i, no gene assigned.
- H(+) + urea + L-canaline ⇌ L-canavanine + H2O in the intracellular. MNXR22554_i (EC 3.5.3.1), encoded by MetaCyc_GH2F_5933_MONOMER.
- H(+) + UDP-2,3-bis(3-hydroxytetradecanoyl)-D-glucosamine(2-) + holo-[acyl-carrier protein] ⇌ UDP-3-O-[(3R)-3-hydroxytetradecanoyl]-D-glucosamine(1-) + an (3R)-3-hydroxymyristoyl-[acp] in the intracellular. MNXR38093_i (EC 2.3.1.191), encoded by MetaCyc_GH2F_1941_MONOMER.
- H2O + 1-palmitoyl-2-linoleoyl-phosphatidylcholine ⇌ H(+) + palmitate + 2-18:2(9Z,12Z)-lysophosphatidylcholine in the intracellular. MNXR22144_i (EC 3.1.1.32), no gene assigned.
- L-cysteine zwitterion + a [ThiI sulfur-carrier protein]-L-cysteine ⇌ a [ThiI sulfur-carrier protein]-S-sulfanylcysteine + L-alanine zwitterion in the intracellular. MNXR49832_i (EC 2.8.1.7), encoded by MetaCyc_GH2F_825_MONOMER or MetaCyc_GH2F_2848_MONOMER.
- a ThiI sulfur-carrier protein + AMP + a thiocarboxy-adenylated-[ThiS-Protein] ⇌ a [ThiI sulfur-carrier protein]-S-sulfanylcysteine + a carboxy-adenylated-[ThiS sulfur-carrier protein] in the intracellular. MNXR24016_i, no gene assigned.
- H(+) + L-cysteine zwitterion + a sulfur acceptor ⇌ L-alanine zwitterion + S-sulfanyl-[acceptor] in the intracellular. MNXR62633_i (EC 2.8.1.7), encoded by MetaCyc_GH2F_825_MONOMER or MetaCyc_GH2F_2848_MONOMER.
- 2 a biotinylated [BCCP monomer] ⇌ a biotinylated [BCCP dimer] in the intracellular. MNXR22800_i, no gene assigned.
- (6R)-5,10-methylenetetrahydrofolate + H2O ⇌ formaldehyde + (6S)-5,6,7,8-tetrahydrofolate in the intracellular. R09093, no gene assigned.
- H(+) + ascorbate + L-dehydroascorbate ⇌ 2 Ascorbate radical in the intracellular. MNXR57496_i (EC 1.11.1.11), no gene assigned.
- 2 H2O + 2 Ascorbate radical ⇌ 2 H(+) + 2 ascorbate + hydrogen peroxide in the intracellular. MNXR56782_i (EC 1.11.1.11), no gene assigned.
- H(+) + 2 ascorbate + hydrogen peroxide ⇌ ascorbate + 2 H2O + L-dehydroascorbate in the intracellular. MNXR22154_i (EC 1.11.1.11), no gene assigned.
- H(+) + butyrate + 1,2-dibutyrin ⇌ tributyrin + H2O in the intracellular. MNXR10776_i (EC 3.1.1.13, 3.1.1.2, 3.1.1.3), encoded by MetaCyc_GH2F_2944_MONOMER.
- hypoglycin A + glutathione ⇌ hypoglycin B + L-cysteinylglycine in the intracellular. MNXR23659_i (EC 2.3.2.2), encoded by MetaCyc_GH2F_5179_MONOMER or MetaCyc_GH2F_2295_MONOMER or MetaCyc_GH2F_3091_MONOMER or MetaCyc_GH2F_4639_MONOMER or MetaCyc_GH2F_5839_MONOMER.
- H2O + S-(2-hydroxyacyl)glutathione ⇌ glutathione + 2-hydroxy carboxylate in the intracellular. S-(2-Hydroxyacyl)glutathione hydrolase (EC 3.1.2.6), encoded by MetaCyc_GH2F_1983_MONOMER.
- (5-hydroxyindol-3-yl)acetaldehyde + L-cysteine zwitterion ⇌ 5-hydroxyindole thiazolidine carboxylate + H2O in the intracellular. MNXR21031_i, no gene assigned.
- H(+) + HSO(3)(-) ⇌ HSO(3)(-) in the intracellular. MNXR23192_i, no gene assigned.
- 10-formyltetrahydrofolate-4a-carbinolamine: C20H21N7O8 ⇌ q-10-formyldihydrofolate: C20H19N7O7 + H2O in the intracellular. RXN-13908, encoded by MetaCyc_GH2F_1294_MONOMER.
- isocitrate(3-) ⇌ citrate in the intracellular. citrate hydroxymutase (EC 4.2.1.3), encoded by DelCs14_0738 or DelCs14_2257 or DelCs14_3212 or DelCs14_4221 or DelCs14_4226.
- 2 H(+) + N(2)-citryl-N(6)-acetyl-N(6)-hydroxylysine + 2 ADP + 2 phosphate ⇌ citrate + H2O + N(6)-acetyl-N(6)-hydroxy-L-lysine zwitterion + 2 ATP in the intracellular. MNXR62766_i (EC 6.3.2.38), no gene assigned.